L-arginine biosynthesis in Megasphaera cerevisiae DSM 20462

Class: Amino-acid biosynthesis. Proteins placed by automatic annotation (unreviewed entries).

Sub-pathway: N(2)-acetyl-L-ornithine from L-glutamate
Step 2 of 4: acetylglutamate kinase (EC 2.7.2.8). Genes: argB (AB840_12360, A0A0J6WV48)
  N-acetyl-L-glutamate + ATP = N-acetyl-L-glutamyl 5-phosphate + ADP [RHEA:14629]
Step 3 of 4: N-acetyl-gamma-glutamyl-phosphate reductase (EC 1.2.1.38). Genes: argC (AB840_12350, A0A0J6WQH4)
  N-acetyl-L-glutamate 5-semialdehyde + phosphate + NADP(+) = N-acetyl-L-glutamyl 5-phosphate + NADPH + H(+) [RHEA:21588]

Sub-pathway: carbamoyl phosphate from bicarbonate
Step 1 of 1: carbamoyl-phosphate synthase (glutamine-hydrolyzing) (EC 6.3.5.5). Genes: carA (AB840_12325, A0A0J6ZLC8)
  hydrogencarbonate + L-glutamine + 2 ATP + H2O = carbamoyl phosphate + L-glutamate + 2 ADP + phosphate + 2 H(+) [RHEA:18633]
  L-glutamine + H2O = L-glutamate + NH4(+) [RHEA:15889]
Step 1 of 1: carbamoyl-phosphate synthase (glutamine-hydrolyzing) (EC 6.3.5.5); carbamoyl-phosphate synthase (ammonia) (EC 6.3.4.16). Genes: carB (AB840_12330, A0A0J6WV44)
  hydrogencarbonate + L-glutamine + 2 ATP + H2O = carbamoyl phosphate + L-glutamate + 2 ADP + phosphate + 2 H(+) [RHEA:18633]
  hydrogencarbonate + NH4(+) + 2 ATP = carbamoyl phosphate + 2 ADP + phosphate + 2 H(+) [RHEA:18029]

Sub-pathway: L-arginine from L-ornithine and carbamoyl phosphate
Step 2 of 3: argininosuccinate synthase (EC 6.3.4.5). Genes: argG (AB840_05015, A0A0J6WU15)
  L-citrulline + L-aspartate + ATP = 2-(N(omega)-L-arginino)succinate + AMP + diphosphate + H(+) [RHEA:10932]
Step 3 of 3: argininosuccinate lyase (EC 4.3.2.1). Genes: argH (AB840_05010, A0A0J6WWQ6)
  2-(N(omega)-L-arginino)succinate = fumarate + L-arginine [RHEA:24020]

Not placed at a step:
Other members. Genes: argR (AB840_06990, A0A0J6WXT3)
